N(7)-methylguanine-tRNA biosynthesis in Epilithonimonas bovis DSM 19482

Class: tRNA modification. Proteins placed by automatic annotation (unreviewed entries).

Member: tRNA (guanine(46)-N(7))-methyltransferase (EC 2.1.1.33). Genes: trmB (SAMN05660493_02795, A0A1U7Q0P3)
  guanosine(46) in tRNA + S-adenosyl-L-methionine = N(7)-methylguanosine(46) in tRNA + S-adenosyl-L-homocysteine [RHEA:42708]
